One subsystem of EMBL GEMs Dethiosulfovibrio peptidovorans DSM 11002, a genome-scale metabolic model of Dethiosulfovibrio peptidovorans DSM 11002: 19 reactions and 10 genes.
The model file names no subsystems; reactions are grouped by the subsystem or pathway that their identifiers have in BiGG, VMH, KEGG or MetaCyc, so a group may be only a fragment of its pathway.

1. Calcium / sodium antiporter (1:1)
   Calcium [cytosol] + Sodium [periplasm] <=> Sodium [cytosol] + Calcium [periplasm]
   Genes: WP_005662553.1

2. Cadmium (+2) transport in via permease (no H+)
   Cadmium [periplasm] => Cadmium [cytosol]
   Genes: WP_005660574.1

3. Chloride transport out via proton antiport (2:1) (periplasm)
   H+ [cytosol] + 2 Chloride [periplasm] => 2 Chloride [cytosol] + H+ [periplasm]

4. Cobalt transport in via permease (no H+)
   Co2+ [periplasm] => Co2+ [cytosol]
   Genes: WP_005660574.1

5. Copper transport in via permease (no H+)
   Cu2+ [periplasm] => Cu2+ [cytosol]
   Genes: WP_005660574.1

6. FMNH2-dependent monooxygenase (methanesulfonate), EC 1.14.14.5
   Reduced FMN + Methanesulfonate + O2 => Formaldehyde + FMN + H+ + H2O + Sulfite  (cytosol)

7. Iron (+2) transport in via permease (no H+)
   Fe2+ [periplasm] => Fe2+ [cytosol]
   Genes: WP_005660574.1

8. Fe-enterobactin transport via ABC system (periplasm), EC 3.6.3.34
   ATP [cytosol] + H2O [cytosol] + Fe-enterobactin [periplasm] => ADP [cytosol] + Fe-enterobactin [cytosol] + H+ [cytosol] + Phosphate [cytosol]

9. Fe-enterobactin reduction (Fe(III)-unloading)
   FADH2 + 2 Fe-enterobactin => 2 Enterochelin + FAD + 2 Fe2+ + 2 H+  (cytosol)

10. Enterochelin transport (secretion periplasm)
   Enterochelin [periplasm] + H+ [periplasm] => H+ [cytosol] + Enterochelin [extracellular space]
   Genes: WP_005659587.1 or WP_083797519.1

11. Magnesium (Mg+2) ABC transporter (ubtake, periplasm), EC 3.6.3.2
   ATP [cytosol] + H2O [cytosol] + Magnesium [periplasm] => ADP [cytosol] + H+ [cytosol] + Magnesium [cytosol] + Phosphate [cytosol]
   Genes: WP_005659230.1

12. Manganese transport in via permease (no H+)
   Mn2+ [periplasm] => Mn2+ [cytosol]
   Genes: WP_005660574.1

13. Ammonia reversible transport (periplasm)
   Ammonium [periplasm] <=> Ammonium [cytosol]
   Genes: none (spontaneous)

14. Nickle (Ni+2) transport out via proton antiport (periplasm)
   Nickel [cytosol] + H+ [periplasm] => H+ [cytosol] + Nickel [periplasm]

15. Sulfate transport in via proton symport (periplasm to cytoplasm)
   H+ [periplasm] + Sulfate [periplasm] => H+ [cytosol] + Sulfate [cytosol]

16. Zinc transport in via permease (no H+)
   Zinc [periplasm] => Zinc [cytosol]
   Genes: WP_005660574.1

17. Zinc (Zn+2) transport via ABC system (periplasm), EC 3.6.3.5
   ATP [cytosol] + H2O [cytosol] + Zinc [periplasm] => ADP [cytosol] + H+ [cytosol] + Phosphate [cytosol] + Zinc [cytosol]
   Genes: WP_005659701.1 and WP_005659703.1 and WP_005659705.1

18. Potassium transport in via proton symport (periplasm)
   H+ [periplasm] + Potassium [periplasm] => H+ [cytosol] + Potassium [cytosol]
   Genes: WP_005660082.1

19. Potassium transport out via proton antiport (periplasm)
   Potassium [cytosol] + H+ [periplasm] => H+ [cytosol] + Potassium [periplasm]
   Genes: WP_005658802.1

Genes: WP_005662553.1, WP_005660574.1, WP_005659587.1, WP_083797519.1, WP_005660082.1, WP_005658802.1, WP_005659230.1, WP_005659701.1, WP_005659703.1, WP_005659705.1

Subsystem: Inorganic Ion Transport and Metabolism